Organism: Haloechinothrix halophila YIM 93223. Proteins placed by automatic annotation (unreviewed entries).

Member: methenyltetrahydrofolate cyclohydrolase (EC 3.5.4.9); methylenetetrahydrofolate dehydrogenase (NADP(+)) (EC 1.5.1.5). Genes: folD (AmyhaDRAFT_0055, W9DS63)
  (6R)-5,10-methenyltetrahydrofolate + H2O = (6R)-10-formyltetrahydrofolate + H(+) [RHEA:23700]
  (6R)-5,10-methylene-5,6,7,8-tetrahydrofolate + NADP(+) = (6R)-5,10-methenyltetrahydrofolate + NADPH [RHEA:22812]

Pathway: tetrahydrofolate interconversion (one-carbon metabolism) in Haloechinothrix halophila YIM 93223.
